External stimuli response > pathogen
Aquilegia oxysepala, MapMan bin assignment (PLAZA 5.0)

Identifier: 26.9
Parent bin: External stimuli response
Child terms with annotated genes: External stimuli response > pathogen > pattern-triggered immunity (PTI) network (17); External stimuli response > pathogen > effector-triggered immunity (ETI) network (12); External stimuli response > pathogen > defense mechanisms (25)

External stimuli response > pathogen > pattern-triggered immunity (PTI) network (17):
Aqoxy2G02148 Aqoxy3G03541 Aqoxy1G03458 Aqoxy4G03132 Aqoxy5G03429 Aqoxy6G01734 Aqoxy1G01182 Aqoxy4G03139 Aqoxy2G01896 Aqoxy6G00496 Aqoxy5G03243 Aqoxy66s004 Aqoxy2G02156 Aqoxy5G00691 Aqoxy1G03020 Aqoxy6G01761 Aqoxy5G01047

External stimuli response > pathogen > effector-triggered immunity (ETI) network (12):
Aqoxy1G04163, Aqoxy7G00963, Aqoxy2G03899, Aqoxy7G04057_Aqoxy7G04058, Aqoxy5G03387, Aqoxy3G03148, Aqoxy4G02007, Aqoxy7G00570, Aqoxy5G01761_Aqoxy5G01762, Aqoxy1G03333, Aqoxy6G00324, Aqoxy1G04149

External stimuli response > pathogen > defense mechanisms (25):
Aqoxy2G02818, Aqoxy7G02848, Aqoxy3G00228, Aqoxy3G04170, Aqoxy5G00661, Aqoxy1G00394, Aqoxy3G03129, Aqoxy5G00658, Aqoxy5G01512, Aqoxy4G00455, Aqoxy7G04025, Aqoxy4G00457, Aqoxy1G03906, Aqoxy5G00666, Aqoxy2G00396, Aqoxy3G03087, Aqoxy4G00545, Aqoxy7G03115, Aqoxy3G03126, Aqoxy4G02186, Aqoxy2G00400, Aqoxy7G02315, Aqoxy7G04131, Aqoxy5G00349, Aqoxy3G03936
